A KEGG organism pathway
Organism: Ligilactobacillus faecis (Prokaryotes > Bacteria > Bacilli > Ligilactobacillus)
The steps and any description are KEGG's general ones. This genome's genes are matched to them by orthology.

[Reactions]
- Digalactosylceramide => Galactosylceramide. Digalactosylceramide + H2O <=> Galactosylceramide + D-Galactose (R04019, EC 3.2.1.22). Catalysed by alpha-galactosidase: QFX10_00380.
- Lactosylceramide => Glucosylceramide. Lactosylceramide + H2O <=> Glucosylceramide + D-Galactose (R03355, EC 3.2.1.23). Catalysed by beta-galactosidase: QFX10_00430.
- alpha-D-Galactosyl-(1->4)-beta-D-galactosyl-(1->4)-beta-D-glucosyl-(1<->1)-ceramide => Lactosylceramide. alpha-D-Galactosyl-(1->4)-beta-D-galactosyl-(1->4)-beta-D-glucosyl-(1<->1)-ceramide + H2O <=> D-Galactose + Lactosylceramide (R03618, EC 3.2.1.22). Catalysed by alpha-galactosidase: QFX10_00380.

Name of this pathway: Sphingolipid metabolism - Ligilactobacillus faecis
KEGG pathway lfd00600
Class: Metabolism > Lipid metabolism
